beta-Alanine metabolism - Sardina pilchardus (sardine)
KEGG pathway spil00410
Organism: Sardina pilchardus (sardine) (Eukaryotes > Animals > Fishes > other Teleostei)
Projected from a reference pathway through KEGG orthologs, so not all of it need apply to this organism.
Class: Metabolism > Metabolism of other amino acids

Pyrimidine degradation, uracil => beta-alanine, thymine => 3-aminoisobutanoate (module M00046, complete in this genome)
(1) Uracil <=> 5,6-Dihydrouracil. 5,6-Dihydrouracil + NADP+ <=> Uracil + NADPH + H+ (R00978, EC 1.3.1.2). Catalysed by dihydropyrimidine dehydrogenase (NADP+): dpyda.1 (134065789), dpydb (134102570).
(2) 5,6-Dihydrouracil <=> 3-Ureidopropionate. 5,6-Dihydrouracil + H2O <=> 3-Ureidopropionate (R02269, EC 3.5.2.2). Catalysed by dihydropyrimidinase: dpys (134082890).
(3) 3-Ureidopropionate <=> beta-Alanine. 3-Ureidopropionate + H2O <=> beta-Alanine + CO2 + Ammonia (R00905, EC 3.5.1.6). Catalysed by beta-ureidopropionase: upb1 (134089133).
(4) New starting compound: Thymine => (R)-5,6-Dihydrothymine. (R)-5,6-Dihydrothymine + NADP+ <=> Thymine + NADPH + H+ (R01415, EC 1.3.1.2). Catalysed by dihydropyrimidine dehydrogenase (NADP+): dpyda.1, dpydb.
(5) (R)-5,6-Dihydrothymine => (R)-3-Ureidoisobutyrate. (R)-5,6-Dihydrothymine + H2O <=> (R)-3-Ureidoisobutyrate (R03055, EC 3.5.2.2). Catalysed by dihydropyrimidinase: dpys.
(6) (R)-3-Ureidoisobutyrate => (R)-3-Amino-2-methylpropanoate. (R)-3-Ureidoisobutyrate + H2O <=> (R)-3-Amino-2-methylpropanoate + CO2 + Ammonia (R04666, EC 3.5.1.6). Catalysed by beta-ureidopropionase: upb1.

Malonate semialdehyde pathway, propanoyl-CoA => acetyl-CoA (module M00013, partly present)
(1) Propanoyl-CoA <=> Propenoyl-CoA. Electron-transferring flavoprotein + Propanoyl-CoA <=> Reduced electron-transferring flavoprotein + Propenoyl-CoA (R04432, EC 1.3.8.1). Catalysed by butyryl-CoA dehydrogenase: acads (134100482). Alternatively: Propanoyl-CoA + Oxygen <=> Propenoyl-CoA + Hydrogen peroxide (R12356, EC 1.3.3.6). Catalysed by acyl-CoA oxidase: acox3 (134059382), acox1 (134093045).
(2) Propenoyl-CoA <=> 3-Hydroxypropionyl-CoA. 3-Hydroxypropionyl-CoA <=> Propenoyl-CoA + H2O (R03045, EC 4.2.1.17). Catalysed by enoyl-CoA hydratase: echs1 (134063802); enoyl-CoA hydratase / 3-hydroxyacyl-CoA dehydrogenase / 3,2-trans-enoyl-CoA isomerase: ehhadh (134078619); enoyl-CoA hydratase / long-chain 3-hydroxyacyl-CoA dehydrogenase: hadhab (134067280), hadhaa (134098518).
(3) 3-Hydroxypropionyl-CoA <=> 3-Hydroxypropanoate. 3-Hydroxypropanoate + CoA <=> 3-Hydroxypropionyl-CoA + H2O (R03158, EC 3.1.2.4). Catalysed by 3-hydroxyisobutyryl-CoA hydrolase: hibch (134078558).
(4) 3-Hydroxypropanoate <=> 3-Oxopropanoate. Reaction R01608. No gene is listed for this step.
(5) 3-Oxopropanoate => Acetyl-CoA. 3-Oxopropanoate + CoA + NAD+ <=> Acetyl-CoA + CO2 + NADH + H+ (R00705, EC 1.2.1.18, 1.2.1.27). Catalysed by malonate-semialdehyde dehydrogenase (acetylating) / methylmalonate-semialdehyde dehydrogenase: aldh6a1 (134097943). Alternatively: 3-Oxopropanoate + CoA + NADP+ <=> Acetyl-CoA + CO2 + NADPH + H+ (R00706, EC 1.2.1.18). Catalysed by malonate-semialdehyde dehydrogenase (acetylating) / methylmalonate-semialdehyde dehydrogenase: aldh6a1.

Further reactions
  beta-Alanine <=> 3-Oxopropanoate. beta-Alanine + 2-Oxoglutarate <=> 3-Oxopropanoate + L-Glutamate (R00908, EC 2.6.1.19). Catalysed by 4-aminobutyrate aminotransferase / (S)-3-amino-2-methylpropionate transaminase: abat (134077197), 134092907.
  beta-Alanine <=> beta-Alanyl-L-lysine. ATP + L-Lysine + beta-Alanine <=> ADP + Orthophosphate + beta-Alanyl-L-lysine (R00910, EC 6.3.2.11). Catalysed by carnosine synthase: 134075822.
  beta-Alanine => beta-Alanyl-L-arginine. ATP + L-Arginine + beta-Alanine <=> ADP + Orthophosphate + beta-Alanyl-L-arginine (R00912, EC 6.3.2.11). Catalysed by carnosine synthase: 134075822.
  beta-Alanine => Carnosine. ATP + L-Histidine + beta-Alanine <=> ADP + Orthophosphate + Carnosine (R01164, EC 6.3.2.11). Catalysed by carnosine synthase: 134075822.
  Carnosine => beta-Alanine + L-Histidine. Carnosine + H2O <=> beta-Alanine + L-Histidine (R01166, EC 3.4.13.18). Catalysed by cytosolic nonspecific dipeptidase: cndp2 (134072437).
  beta-Alanine => beta-Alanyl-N(pi)-methyl-L-histidine. ATP + N(pi)-Methyl-L-histidine + beta-Alanine <=> ADP + Orthophosphate + beta-Alanyl-N(pi)-methyl-L-histidine (R03286, EC 6.3.2.11). Catalysed by carnosine synthase: 134075822.
  L-Aspartate => beta-Alanine. L-Aspartate <=> beta-Alanine + CO2 (R00489, EC 4.1.1.15). Catalysed by glutamate decarboxylase: gad3 (134063871), gad2 (134066345), gad1b (134071425), gad1a (134078773), 134098201.
  Malonyl-CoA => Acetyl-CoA. Malonyl-CoA <=> Acetyl-CoA + CO2 (R00233, EC 4.1.1.9). Catalysed by malonyl-CoA decarboxylase: mlycd (134094190).
  3-Aminopropanal => beta-Alanine. 3-Aminopropanal + NAD+ + H2O <=> beta-Alanine + NADH + H+ (R00904, EC 1.2.1.3, 1.2.1.5). Catalysed by aldehyde dehydrogenase (NAD+): 134059817, aldh16a1 (134076886), 134099439; aldehyde dehydrogenase (NAD(P)+): aldh3b1 (134077501), aldh3b4 (134089550); aldehyde dehydrogenase family 9 member A1: aldh9a1b (134070500), 134102647, 134102650; aldehyde dehydrogenase family 7 member A1: aldh7a1 (134101440).
  4-Aminobutyraldehyde => 4-Aminobutanoate. 4-Aminobutyraldehyde + NAD+ + H2O <=> 4-Aminobutanoate + NADH + H+ (R02549, EC 1.2.1.3). Catalysed by aldehyde dehydrogenase (NAD+): 134059817, aldh16a1, 134099439; aldehyde dehydrogenase family 9 member A1: aldh9a1b, 134102647, 134102650; aldehyde dehydrogenase family 7 member A1: aldh7a1.
  1,3-Diaminopropane => 3-Aminopropanal. 1,3-Diaminopropane + Oxygen + H2O <=> 3-Aminopropanal + Ammonia + Hydrogen peroxide (R03139, EC 1.4.3.21). Catalysed by primary-amine oxidase: 134076063, aoc2 (134076529).

Modules complete in this genome
  Pyrimidine degradation, uracil => beta-alanine, thymine => 3-aminoisobutanoate (M00046)
